Protoheme biosynthesis in Lishizhenia tianjinensis

Class: Porphyrin-containing compound metabolism. Proteins placed by automatic annotation (unreviewed entries).

Sub-pathway: protoheme from protoporphyrin-IX
Step 1 of 1: protoporphyrin ferrochelatase (EC 4.98.1.1); coproporphyrin ferrochelatase (EC 4.99.1.9). Genes: hemH (SAMN05216474_2313, A0A1I7AQN8)
  heme b + 2 H(+) = protoporphyrin IX + Fe(2+) [RHEA:22584]
  Fe-coproporphyrin III + 2 H(+) = coproporphyrin III + Fe(2+) [RHEA:49572]
